# Streptococcus dysgalactiae subsp. equisimilis MGCS35785

Carbohydrate-active enzymes of this genome, by CAZy family (locus or protein name [GenBank protein]).
Taxonomy ID: 119602
Lineage: cellular organisms; Bacteria; Bacillati; Bacillota; Bacilli; Lactobacillales; Streptococcaceae; Streptococcus; Streptococcus dysgalactiae group; Streptococcus dysgalactiae
Glycoside Hydrolases (GH) in 32 proteins; GlycosylTransferases (GT) in 16 proteins; Polysaccharide Lyases (PL) in 2 proteins; Carbohydrate Esterases (CE) in 2 proteins; Carbohydrate-Binding Modules (CBM) in 8 proteins

GH1 (3): ABVB05_07940 [XHW84820.1]; ABVB05_03155 [XHW85816.1]; ABVB05_06630 [XHW84568.1]
GH2 (2): ABVB05_07020 (UidA) [XHW84641.1]; ABVB05_07890 [XHW84810.1]
GH3 (1): ABVB05_06985 [XHW84634.1]
GH13 (5): ABVB05_10050 (TreC) [XHW85202.1]; ABVB05_02975 [XHW85783.1]; ABVB05_01830 [XHW85576.1]; ABVB05_01310 (DexB) [XHW85487.1]; ABVB05_09100 [XHW85027.1]
GH23 (1): ABVB05_04980 [XHW86162.1]
GH25 (1): ABVB05_03325 [XHW85850.1]
GH32 (1): ABVB05_08965 [XHW85000.1]
GH35 (1): ABVB05_03625 [XHW85905.1]
GH38 (1): ABVB05_07960 [XHW84824.1]
GH73 (4): ABVB05_05075 [XHW86179.1]; ABVB05_04300 [XHW86035.1]; ABVB05_08760 [XHW84963.1]; ABVB05_04295 [XHW86034.1]
GH77 (1): ABVB05_06490 (MalQ) [XHW84542.1]
GH84 (1): ABVB05_07945 [XHW84821.1]
GH88 (1): ABVB05_03475 [XHW85877.1]
GH92 (1): ABVB05_07930 [XHW84818.1]
GH125 (1): ABVB05_07955 [XHW84823.1]
GHnc (3): ABVB05_08925 [XHW84992.1]; ABVB05_10445 [XHW85274.1]; ABVB05_01575 [XHW85537.1]
GT2 (4): ABVB05_04010 [XHW85977.1]; ABVB05_03995 [XHW85974.1]; ABVB05_04020 [XHW85979.1]; ABVB05_02945 [XHW85778.1]
GT4 (4): ABVB05_02985 [XHW85785.1]; ABVB05_04035 [XHW85982.1]; ABVB05_03990 (Cps2T) [XHW85973.1]; ABVB05_02980 [XHW85784.1]
GT5 (1): ABVB05_03830 (GlgA) [XHW85943.1]
GT28 (1): ABVB05_07535 [XHW84744.1]
GT35 (1): ABVB05_06485 (GlgP) [XHW84541.1]
GT51 (3): ABVB05_09900 (Pbp2A) [XHW85175.1]; ABVB05_00765 (Pbp1B) [XHW85390.1]; ABVB05_08240 (Pbp1A) [XHW84865.1]
GT119 (2): ABVB05_03360 [XHW85857.1]; ABVB05_03710 [XHW85920.1]
PL12 (1): ABVB05_03455 [XHW85873.1]
CE4 (1): ABVB05_07090 [XHW84655.1]
CE9 (1): ABVB05_08410 (NagA) [XHW84898.1]
CBM34+GH13 (1): ABVB05_06540 [XHW84552.1]
CBM41+CBM41+CBM48+GH13 (1): ABVB05_01315 [XHW85488.1]
CBM41+CBM48+GH13 (1): ABVB05_03810 (PulA) [XHW86266.1]
CBM48+GH13 (1): ABVB05_03815 (GlgB) [XHW85940.1]
CBM50 (1): ABVB05_02715 [XHW85741.1]
CBM70+PL8 (1): ABVB05_03505 [XHW85883.1]